Organism: Rattus norvegicus (translated from human by orthology)
Evidence: text mining, prediction, high-throughput screens or automatic expansion of pathway diagrams; not curated as such by hand

Text-mined or predicted regulation:
Cdk1 (Cyclin-dependent kinase 1) acts on [this gene product] [NetworKIN; PMID 17570479]
Cdk2 acts on [this gene product] [NetworKIN; PMID 17570479]
Csnk1e acts on [this gene product] [NetworKIN; PMID 17570479]
Mapk3 (Mitogen-activated protein kinase 3) acts on [this gene product] [NetworKIN; PMID 17570479]
Prkcb (Protein kinase C beta type) acts on [this gene product] [NetworKIN; PMID 17570479]
Prkdc acts on [this gene product] [NetworKIN; PMID 17570479]
Prkg1 acts on [this gene product] [NetworKIN; PMID 17570479]
Rps6ka3 acts on [this gene product] [NetworKIN; PMID 17570479]
Src (Proto-oncogene tyrosine-protein kinase Src) acts on [this gene product] [NetworKIN; PMID 17570479]
Bcl11a induces transcription of [this gene product] [GEREDB; PMID 19616629, 20534004]
A0A0G2JSI8 regulates transcription of [this gene product] [HTRIdb, ReMap, DoRothEA confidence D; PMID 20610535]
Myog induces transcription of [this gene product] [ExTRI; PMID 1374396]
Tp53 (Cellular tumor antigen p53) induces transcription of [this gene product] [ExTRI; PMID 18656471]
Transcription factors without a cited paper, each regulates transcription of [this gene product]: A0A8I5ZMQ8, Egr1, Esr1, Fos, Foxa1, Gata2, Gata3, Hnf4a, Prdm14, Tfap2c [PAZAR, DoRothEA confidence D]; A6HID6 [HOCOMOCO, ReMap, DoRothEA confidence C]; A6IHU9 [PAZAR, ReMap, DoRothEA confidence B]; Brf2, Mafg, Pou4f2, Twist1, Znf740 [ReMap, DoRothEA confidence D]
Phosphorylation at Ser543 by Prkcb [KEA; PMID 17570479]
Phosphorylation at Ser820 by Csnk1e [KEA; PMID 17570479]
Phosphorylation at Ser1238 by Gsk3b [KEA; PMID 17570479]; Cdk2 [KEA; PMID 17570479]; Mapk8 [KEA; PMID 17570479]
Phosphorylation at Ser1251 by Gsk3b [KEA, REACH, Sparser; PMID 17570479, 15731007, 25775433]; Cdk1 [KEA; PMID 17570479]; Mapk8 [KEA; PMID 17570479]
Phosphorylation at Ser1439 by Cdk2 [KEA; PMID 17570479]; Mapk8 [KEA; PMID 17570479]
Phosphorylation at Ser1784 by Gsk3b [KEA; PMID 17570479]; Cdk1 [KEA; PMID 17570479]; Mapk8 [KEA; PMID 17570479]

Target: Map1b
Identifier: P15205
Protein name: Microtubule-associated protein 1B